Organism: Selaginella moellendorffii
Source: MapMan bin assignment (PLAZA 5.0)

Bifunctional molybdopterin adenylyltransferase and molybdenumtransferase (1):
SMO145G0256

MapMan bin: Coenzyme metabolism > molybdenum cofactor biosynthesis > molybdenum ion insertion
Identifier: 7.1.3
Parent bin: Coenzyme metabolism > molybdenum cofactor biosynthesis
Child terms with annotated genes: Coenzyme metabolism > molybdenum cofactor biosynthesis > molybdenum ion insertion > bifunctional molybdopterin adenylyltransferase and molybdenumtransferase (CNX1) (1)
